A KEGG organism pathway
Organism: Dyella japonica (Prokaryotes > Bacteria > other Gammaproteobacteria > Dyella)
Genes are placed on KEGG's reference pathway by orthology. The organism may not use every step.

Reaction sequence 1:
(1) Pyruvate + Thiamin diphosphate => 2-(alpha-Hydroxyethyl)thiamine diphosphate. Pyruvate + Thiamin diphosphate <=> 2-(alpha-Hydroxyethyl)thiamine diphosphate + CO2 (R00014, EC 1.2.4.1). Catalysed by pyruvate dehydrogenase E1 component: aceE (HY57_05385).
(2) 2-(alpha-Hydroxyethyl)thiamine diphosphate + Enzyme N6-(lipoyl)lysine <=> [Dihydrolipoyllysine-residue acetyltransferase] S-acetyldihydrolipoyllysine + Thiamin diphosphate (R03270, EC 1.2.4.1). Catalysed by pyruvate dehydrogenase E1 component: aceE.
(3) [Dihydrolipoyllysine-residue acetyltransferase] S-acetyldihydrolipoyllysine => Acetyl-CoA + Enzyme N6-(dihydrolipoyl)lysine. Acetyl-CoA + Enzyme N6-(dihydrolipoyl)lysine <=> CoA + [Dihydrolipoyllysine-residue acetyltransferase] S-acetyldihydrolipoyllysine (R02569, EC 2.3.1.12). Catalysed by pyruvate dehydrogenase E2 component (dihydrolipoyllysine-residue acetyltransferase): HY57_05500.
* Alternative to steps 1-3: Pyruvate => Acetyl-CoA. Pyruvate + CoA + NAD+ <=> Acetyl-CoA + CO2 + NADH + H+ (R00209, EC 1.2.1.104). Catalysed by pyruvate dehydrogenase E1 component: aceE; dihydrolipoyl dehydrogenase: HY57_05505, HY57_11105; pyruvate dehydrogenase E2 component (dihydrolipoyllysine-residue acetyltransferase): HY57_05500.
(4) Enzyme N6-(dihydrolipoyl)lysine <=> Enzyme N6-(lipoyl)lysine. Enzyme N6-(dihydrolipoyl)lysine + NAD+ <=> Enzyme N6-(lipoyl)lysine + NADH + H+ (R07618, EC 1.8.1.4). Catalysed by dihydrolipoyl dehydrogenase: HY57_05505, HY57_11105.

Reaction sequence 2:
(1) Octanoyl-[acp] => [Lipoyl-carrier protein E2]-N6-octanoyl-L-lysine. Octanoyl-[acp] + Lipoyl-carrier protein E2 <=> [Lipoyl-carrier protein E2]-N6-octanoyl-L-lysine + Acyl-carrier protein (R12427, EC 2.3.1.181). Catalysed by lipoyl(octanoyl) transferase: HY57_20955.
(2) [Lipoyl-carrier protein E2]-N6-octanoyl-L-lysine => Enzyme N6-(dihydrolipoyl)lysine. [Lipoyl-carrier protein E2]-N6-octanoyl-L-lysine + [Fe-S] cluster scaffold protein carrying a [4Fe-4S]2+ cluster + 2 S-Adenosyl-L-methionine + 2 Reduced [2Fe-2S] ferredoxin + 8 H+ <=> Enzyme N6-(dihydrolipoyl)lysine + [Fe-S] cluster scaffold protein + 2 Hydrogen sulfide + 4 Fe2+ + 2 L-Methionine + 2 5'-Deoxyadenosine + 2 Oxidized [2Fe-2S] ferredoxin (R12423, EC 2.8.1.8). Catalysed by lipoyl synthase: HY57_20950.
(3) From the substrate of step 1: Octanoyl-[acp] => [Glycine cleavage system H]-N6-octanoyl-L-lysine. Octanoyl-[acp] + Glycine cleavage system H <=> [Glycine cleavage system H]-N6-octanoyl-L-lysine + Acyl-carrier protein (R12428, EC 2.3.1.181). Catalysed by lipoyl(octanoyl) transferase: HY57_20955.
(4) [Glycine cleavage system H]-N6-octanoyl-L-lysine => Dihydrolipoylprotein. [Glycine cleavage system H]-N6-octanoyl-L-lysine + [Fe-S] cluster scaffold protein carrying a [4Fe-4S]2+ cluster + 2 S-Adenosyl-L-methionine + 2 Reduced [2Fe-2S] ferredoxin + 8 H+ <=> Dihydrolipoylprotein + [Fe-S] cluster scaffold protein + 2 Hydrogen sulfide + 4 Fe2+ + 2 L-Methionine + 2 5'-Deoxyadenosine + 2 Oxidized [2Fe-2S] ferredoxin (R12424, EC 2.8.1.8). Catalysed by lipoyl synthase: HY57_20950.

Reaction sequence 3:
(1) Glycine + Lipoylprotein <=> [Protein]-S8-aminomethyldihydrolipoyllysine + CO2 (R03425, EC 1.4.4.2). Catalysed by glycine cleavage system P protein (glycine dehydrogenase): HY57_16000.
(2) [Protein]-S8-aminomethyldihydrolipoyllysine + Tetrahydrofolate <=> Dihydrolipoylprotein + 5,10-Methylenetetrahydrofolate + Ammonia (R04125, EC 2.1.2.10). Catalysed by glycine cleavage system T protein (aminomethyltransferase): gcvT (HY57_19900).
(3) Dihydrolipoylprotein <=> Lipoylprotein. Dihydrolipoylprotein + NAD+ <=> Lipoylprotein + NADH + H+ (R03815, EC 1.8.1.4). Catalysed by dihydrolipoyl dehydrogenase: HY57_05505, HY57_11105.
(4) From the substrate of step 2: Glycine + Tetrahydrofolate => Ammonia + 5,10-Methylenetetrahydrofolate. Glycine + Tetrahydrofolate + NAD+ <=> 5,10-Methylenetetrahydrofolate + Ammonia + CO2 + NADH + H+ (R01221, EC 1.4.1.27). Catalysed by glycine cleavage system P protein (glycine dehydrogenase): HY57_16000; dihydrolipoyl dehydrogenase: HY57_05505, HY57_11105; glycine cleavage system T protein (aminomethyltransferase): gcvT; glycine cleavage system H protein: HY57_19895.

Further reactions:
* Links Enzyme N6-(dihydrolipoyl)lysine + 2-Methylpropanoyl-CoA and [Dihydrolipoyllysine-residue (2-methylpropanoyl)transferase] S-(2-methylpropanoyl)dihydrolipoyllysine. 2-Methylpropanoyl-CoA + Enzyme N6-(dihydrolipoyl)lysine <=> CoA + [Dihydrolipoyllysine-residue (2-methylpropanoyl)transferase] S-(2-methylpropanoyl)dihydrolipoyllysine (R02662, EC 2.3.1.168). Catalysed by 2-oxoisovalerate dehydrogenase E2 component (dihydrolipoyl transacylase): HY57_20265.
* Links Enzyme N6-(dihydrolipoyl)lysine + (S)-2-Methylbutanoyl-CoA and [Dihydrolipoyllysine-residue (2-methylpropanoyl)transferase] S-(2-methylbutanoyl)dihydrolipoyllysine. (S)-2-Methylbutanoyl-CoA + Enzyme N6-(dihydrolipoyl)lysine <=> CoA + [Dihydrolipoyllysine-residue (2-methylpropanoyl)transferase] S-(2-methylbutanoyl)dihydrolipoyllysine (R03174, EC 2.3.1.168). Catalysed by 2-oxoisovalerate dehydrogenase E2 component (dihydrolipoyl transacylase): HY57_20265.
* Links Enzyme N6-(dihydrolipoyl)lysine + 3-Methylbutanoyl-CoA and [Dihydrolipoyllysine-residue (2-methylpropanoyl)transferase] S-(3-methylbutanoyl)dihydrolipoyllysine. 3-Methylbutanoyl-CoA + Enzyme N6-(dihydrolipoyl)lysine <=> CoA + [Dihydrolipoyllysine-residue (2-methylpropanoyl)transferase] S-(3-methylbutanoyl)dihydrolipoyllysine (R04097, EC 2.3.1.168). Catalysed by 2-oxoisovalerate dehydrogenase E2 component (dihydrolipoyl transacylase): HY57_20265.
* 2-Oxoglutarate + Thiamin diphosphate => 3-Carboxy-1-hydroxypropyl-ThPP. 2-Oxoglutarate + Thiamin diphosphate <=> 3-Carboxy-1-hydroxypropyl-ThPP + CO2 (R00621, EC 1.2.4.2). Catalysed by 2-oxoglutarate dehydrogenase E1 component: sucA (HY57_11115).
* 3-Carboxy-1-hydroxypropyl-ThPP + Enzyme N6-(lipoyl)lysine <=> [Dihydrolipoyllysine-residue succinyltransferase] S-succinyldihydrolipoyllysine + Thiamin diphosphate (R03316, EC 1.2.4.2). Catalysed by 2-oxoglutarate dehydrogenase E1 component: sucA.
* Links Thiamin diphosphate + 3-Methyl-2-oxobutanoic acid and 2-Methyl-1-hydroxypropyl-ThPP. 3-Methyl-2-oxobutanoic acid + Thiamin diphosphate <=> 2-Methyl-1-hydroxypropyl-ThPP + CO2 (R07599, EC 1.2.4.4). Catalysed by 2-oxoisovalerate dehydrogenase E1 component subunit alpha: HY57_20255; 2-oxoisovalerate dehydrogenase E1 component subunit beta: HY57_20260; 2-oxoisovalerate dehydrogenase E1 component: HY57_10340.
* Links 2-Methyl-1-hydroxypropyl-ThPP + Enzyme N6-(lipoyl)lysine and Thiamin diphosphate + [Dihydrolipoyllysine-residue (2-methylpropanoyl)transferase] S-(2-methylpropanoyl)dihydrolipoyllysine. 2-Methyl-1-hydroxypropyl-ThPP + Enzyme N6-(lipoyl)lysine <=> [Dihydrolipoyllysine-residue (2-methylpropanoyl)transferase] S-(2-methylpropanoyl)dihydrolipoyllysine + Thiamin diphosphate (R07600, EC 1.2.4.4). Catalysed by 2-oxoisovalerate dehydrogenase E1 component subunit alpha: HY57_20255; 2-oxoisovalerate dehydrogenase E1 component subunit beta: HY57_20260; 2-oxoisovalerate dehydrogenase E1 component: HY57_10340.
* Links Thiamin diphosphate + 4-Methyl-2-oxopentanoate and 3-Methyl-1-hydroxybutyl-ThPP. 4-Methyl-2-oxopentanoate + Thiamin diphosphate <=> 3-Methyl-1-hydroxybutyl-ThPP + CO2 (R07601, EC 1.2.4.4). Catalysed by 2-oxoisovalerate dehydrogenase E1 component subunit alpha: HY57_20255; 2-oxoisovalerate dehydrogenase E1 component subunit beta: HY57_20260; 2-oxoisovalerate dehydrogenase E1 component: HY57_10340.
* Links 3-Methyl-1-hydroxybutyl-ThPP + Enzyme N6-(lipoyl)lysine and Thiamin diphosphate + [Dihydrolipoyllysine-residue (2-methylpropanoyl)transferase] S-(3-methylbutanoyl)dihydrolipoyllysine. 3-Methyl-1-hydroxybutyl-ThPP + Enzyme N6-(lipoyl)lysine <=> [Dihydrolipoyllysine-residue (2-methylpropanoyl)transferase] S-(3-methylbutanoyl)dihydrolipoyllysine + Thiamin diphosphate (R07602, EC 1.2.4.4). Catalysed by 2-oxoisovalerate dehydrogenase E1 component subunit alpha: HY57_20255; 2-oxoisovalerate dehydrogenase E1 component subunit beta: HY57_20260; 2-oxoisovalerate dehydrogenase E1 component: HY57_10340.
* Links Thiamin diphosphate + (S)-3-Methyl-2-oxopentanoic acid and 2-Methyl-1-hydroxybutyl-ThPP. (S)-3-Methyl-2-oxopentanoic acid + Thiamin diphosphate <=> 2-Methyl-1-hydroxybutyl-ThPP + CO2 (R07603, EC 1.2.4.4). Catalysed by 2-oxoisovalerate dehydrogenase E1 component subunit alpha: HY57_20255; 2-oxoisovalerate dehydrogenase E1 component subunit beta: HY57_20260; 2-oxoisovalerate dehydrogenase E1 component: HY57_10340.
* Links 2-Methyl-1-hydroxybutyl-ThPP + Enzyme N6-(lipoyl)lysine and Thiamin diphosphate + [Dihydrolipoyllysine-residue (2-methylpropanoyl)transferase] S-(2-methylbutanoyl)dihydrolipoyllysine. 2-Methyl-1-hydroxybutyl-ThPP + Enzyme N6-(lipoyl)lysine <=> [Dihydrolipoyllysine-residue (2-methylpropanoyl)transferase] S-(2-methylbutanoyl)dihydrolipoyllysine + Thiamin diphosphate (R07604, EC 1.2.4.4). Catalysed by 2-oxoisovalerate dehydrogenase E1 component subunit alpha: HY57_20255; 2-oxoisovalerate dehydrogenase E1 component subunit beta: HY57_20260; 2-oxoisovalerate dehydrogenase E1 component: HY57_10340.
* [Dihydrolipoyllysine-residue succinyltransferase] S-glutaryldihydrolipoyllysine => Enzyme N6-(dihydrolipoyl)lysine + Glutaryl-CoA. Glutaryl-CoA + Enzyme N6-(dihydrolipoyl)lysine <=> CoA + [Dihydrolipoyllysine-residue succinyltransferase] S-glutaryldihydrolipoyllysine (R02571, EC 2.3.1.61). Catalysed by 2-oxoglutarate dehydrogenase E2 component (dihydrolipoamide succinyltransferase): HY57_11110.
* [Dihydrolipoyllysine-residue succinyltransferase] S-succinyldihydrolipoyllysine => Succinyl-CoA + Enzyme N6-(dihydrolipoyl)lysine. Succinyl-CoA + Enzyme N6-(dihydrolipoyl)lysine <=> CoA + [Dihydrolipoyllysine-residue succinyltransferase] S-succinyldihydrolipoyllysine (R02570, EC 2.3.1.61). Catalysed by 2-oxoglutarate dehydrogenase E2 component (dihydrolipoamide succinyltransferase): HY57_11110.

This pathway is Lipoic acid metabolism - Dyella japonica.
KEGG pathway dja00785
Class: Metabolism > Metabolism of cofactors and vitamins

Modules complete in this genome:
* Glycine cleavage system (M00621)
* Pyruvate oxidation, pyruvate => acetyl-CoA (M00307)
* Lipoic acid biosynthesis, plants and bacteria, octanoyl-ACP => dihydrolipoyl-E2/H (M00881)
